# Thiamine metabolism - Archaeon GW2011_AR20
KEGG pathway arg00730
Organism: Archaeon GW2011_AR20 (Prokaryotes > Archaea > unclassified Archaea)
Genes are placed on KEGG's reference pathway by orthology. The organism may not use every step.
Only part of this genome's gene assignments is listed here.
Class: Metabolism > Metabolism of cofactors and vitamins

Reactions:
* L-Tyrosine => Iminoglycine. L-Tyrosine + S-Adenosyl-L-methionine + Reduced acceptor <=> Iminoglycine + 4-Cresol + 5'-Deoxyadenosine + L-Methionine + Acceptor (R10246, EC 4.1.99.19). Catalysed by 2-iminoacetate synthase: QT11_C0001G0539.
* Thiamin diphosphate => Thiamin triphosphate. Thiamin diphosphate + ADP <=> Thiamin triphosphate + AMP (R11319, EC 2.7.4.3). Catalysed by adenylate kinase: QT11_C0001G0130.
